# Carbon fixation in photosynthetic organisms - Pandoraea sp. NE5
KEGG pathway pann00710
Organism: Pandoraea sp. NE5 (Prokaryotes > Bacteria > Betaproteobacteria > Pandoraea)
Projected from a reference pathway through KEGG orthologs, so not all of it need apply to this organism.
Class: Metabolism > Energy metabolism

CAM (Crassulacean acid metabolism), dark (module M00168, complete in this genome):
(1) Phosphoenolpyruvate + CO2 => Oxaloacetate. Orthophosphate + Oxaloacetate <=> H2O + Phosphoenolpyruvate + CO2 (R00345, EC 4.1.1.31). Catalysed by phosphoenolpyruvate carboxylase: ppc (PanNE5_01890).
(2) Oxaloacetate => (S)-Malate. (S)-Malate + NAD+ <=> Oxaloacetate + NADH + H+ (R00342, EC 1.1.1.37). Catalysed by malate dehydrogenase: mdh (PanNE5_41900).

Reductive pentose phosphate cycle (Calvin cycle) (module M00165, partly present):
(1) CO2 + D-Ribulose 1,5-bisphosphate => 3-Phospho-D-glycerate. Reaction R00024. No gene is listed for this step.
(2) 3-Phospho-D-glycerate => 3-Phospho-D-glyceroyl phosphate. ATP + 3-Phospho-D-glycerate <=> ADP + 3-Phospho-D-glyceroyl phosphate (R01512, EC 2.7.2.3). Catalysed by phosphoglycerate kinase: pgk (PanNE5_26520).
(3) 3-Phospho-D-glyceroyl phosphate => D-Glyceraldehyde 3-phosphate. D-Glyceraldehyde 3-phosphate + Orthophosphate + NAD+ <=> 3-Phospho-D-glyceroyl phosphate + NADH + H+ (R01061, EC 1.2.1.12). Catalysed by glyceraldehyde 3-phosphate dehydrogenase (phosphorylating): hexC (PanNE5_20440).
(4) D-Glyceraldehyde 3-phosphate <=> Glycerone phosphate (R01015, EC 5.3.1.1). Catalysed by triosephosphate isomerase (TIM): tpiA (PanNE5_42290).
(5) D-Glyceraldehyde 3-phosphate + Glycerone phosphate => D-Fructose 1,6-bisphosphate. D-Fructose 1,6-bisphosphate <=> Glycerone phosphate + D-Glyceraldehyde 3-phosphate (R01068, EC 4.1.2.13). Catalysed by fructose-bisphosphate aldolase, class II: cbbA (PanNE5_26540).
(6) D-Fructose 1,6-bisphosphate => D-Fructose 6-phosphate. D-Fructose 1,6-bisphosphate + H2O <=> D-Fructose 6-phosphate + Orthophosphate (R00762, EC 3.1.3.11). Catalysed by fructose-1,6-bisphosphatase I: fbp_1 (PanNE5_28250).
(7) D-Fructose 6-phosphate + D-Glyceraldehyde 3-phosphate <=> D-Erythrose 4-phosphate + D-Xylulose 5-phosphate (R01067, EC 2.2.1.1). Catalysed by transketolase: tktA (PanNE5_20430), PanNE5_36850, PanNE5_36860, PanNE5_43760, PanNE5_43770.
(8) D-Erythrose 4-phosphate + Glycerone phosphate => Sedoheptulose 1,7-bisphosphate. Sedoheptulose 1,7-bisphosphate <=> Glycerone phosphate + D-Erythrose 4-phosphate (R01829, EC 4.1.2.13). Catalysed by fructose-bisphosphate aldolase, class II: cbbA.
(9) From the product of step 7: D-Erythrose 4-phosphate + D-Fructose 6-phosphate => Sedoheptulose 7-phosphate + D-Glyceraldehyde 3-phosphate. Sedoheptulose 7-phosphate + D-Glyceraldehyde 3-phosphate <=> D-Erythrose 4-phosphate + D-Fructose 6-phosphate (R08575, EC 2.2.1.2). Catalysed by transaldolase: tal (PanNE5_40150).
(10) From the product of step 8: Sedoheptulose 1,7-bisphosphate => Sedoheptulose 7-phosphate. Reaction R01845. No gene is listed for this step.
(11) Sedoheptulose 7-phosphate + D-Glyceraldehyde 3-phosphate <=> D-Ribose 5-phosphate + D-Xylulose 5-phosphate (R01641, EC 2.2.1.1). Catalysed by transketolase: tktA, PanNE5_36850, PanNE5_36860, PanNE5_43760, PanNE5_43770.
(12) D-Ribose 5-phosphate <=> D-Ribulose 5-phosphate (R01056, EC 5.3.1.6). Catalysed by ribose 5-phosphate isomerase A: rpiA (PanNE5_40140).
(13) From the product of step 11: D-Xylulose 5-phosphate => D-Ribulose 5-phosphate. D-Ribulose 5-phosphate <=> D-Xylulose 5-phosphate (R01529, EC 5.1.3.1). Catalysed by ribulose-phosphate 3-epimerase: rpe (PanNE5_19510).
(14) D-Ribulose 5-phosphate => D-Ribulose 1,5-bisphosphate. Reaction R01523. No gene is listed for this step.

Further reactions:
(S)-Malate <=> Pyruvate + CO2. (S)-Malate + NADP+ <=> Pyruvate + CO2 + NADPH + H+ (R00216, EC 1.1.1.40). Catalysed by malate dehydrogenase (oxaloacetate-decarboxylating)(NADP+): maeB-2 (PanNE5_16980), maeB_1 (PanNE5_20360), maeB_2 (PanNE5_24560).

Modules complete in this genome:
CAM (Crassulacean acid metabolism), dark (M00168)
